Organism: Winogradskyella eximia. Proteins placed by automatic annotation (unreviewed entries).

Sub-pathway: AMP from ADP
Step 1 of 1: adenylate kinase (EC 2.7.4.3). Genes: adk (DFQ10_109139, A0A3D9GZ77)
  AMP + ATP = 2 ADP [RHEA:12973]

Pathway: AMP biosynthesis via salvage pathway (purine metabolism) in Winogradskyella eximia.
